D-alanine biosynthesis in [Clostridium] hylemonae DSM 15053

Class: Amino-acid biosynthesis. Proteins placed by automatic annotation (unreviewed entries).

Sub-pathway: D-alanine from L-alanine
Step 1 of 1: alanine racemase (EC 5.1.1.1). Genes: alr (CLOHYLEM_03973, C0BVY8)
  L-alanine = D-alanine [RHEA:20249]
